EMBL GEMs Kribbia dieselivorans NBRC 106261: Transport, Outer Membrane
Organism: Kribbia dieselivorans NBRC 106261
7 reactions and 1 gene.
The model file names no subsystems; reactions are grouped by the subsystem or pathway that their identifiers have in BiGG, VMH, KEGG or MetaCyc, so a group may be only a fragment of its pathway.

1. 3OXOADPt LPAREN ex RPAREN (3OXOADPt_ex)
   3-Oxoadipate [extracellular space] <-> 3-Oxoadipate [periplasm]

2. Guanine transport via diffusion (extracellular to periplasm) (GUAtex)
   Guanine [extracellular space] <-> Guanine [periplasm]
   Genes: WP_083542507.1

3. Hexadecenoate transport via facilitated irreversible diffusion (extracellular to periplasm) (HDCEAtexi)
   Hexadecenoate (n-C16:1) [extracellular space] -> Hexadecenoate (n-C16:1) [periplasm]

4. Octadecenoate (n-C18:1) transport via facilitated irreversible diffusion (extracellular to periplasm) (OCDCEAtexi)
   Octadecenoate (n-C18:1) [extracellular space] -> Octadecenoate (n-C18:1) [periplasm]

5. Oxalate:Formate antiporter (extracellular to periplasm) (OXFOtex)
   Oxalate [extracellular space] <-> Oxalate [periplasm]
   Genes: WP_083542507.1

6. Protoheme transport irreversible out via diffusion (periplasm to extracellular) (PHEMEtiex)
   Protoheme [periplasm] -> Protoheme [extracellular space]

7. Toluene  outer membrane porin transport (TOLtex)
   Toluene [extracellular space] <-> Toluene [periplasm]
   Genes: WP_083542507.1